Organism: Marchantia polymorpha
Source: MapMan bin assignment (MapMan store resource 538)

Genes assigned to this bin (1):
- mapoly0051s0113

MapMan bin: Cell wall organisation > pectin > rhamnogalacturonan I > modification and degradation > alpha-L-arabinofuranosidase activities > bifunctional alpha-L-arabinofuranosidase and beta-D-xylosidase (ASD)
Identifier: 21.3.2.2.4.1
Parent bin: Cell wall organisation > pectin > rhamnogalacturonan I > modification and degradation > alpha-L-arabinofuranosidase activities
